Ubiquinone biosynthesis in Thiomicrorhabdus xiamenensis

Class: Cofactor biosynthesis. Proteins placed by automatic annotation (unreviewed entries).

Member: chorismate lyase (EC 4.1.3.40). Genes: ubiC (HQN79_11760, A0A7D4SP60)
  chorismate = 4-hydroxybenzoate + pyruvate [RHEA:16505]
Member: 4-hydroxybenzoate polyprenyltransferase (EC 2.5.1.39). Genes: ubiA (HQN79_11775, A0A7D4SZS0)
  all-trans-octaprenyl diphosphate + 4-hydroxybenzoate = 4-hydroxy-3-(all-trans-octaprenyl)benzoate + diphosphate [RHEA:27782]
Member: 2-methoxy-6-polyprenyl-1,4-benzoquinol methylase (EC 2.1.1.201); demethylmenaquinone methyltransferase (EC 2.1.1.163). Genes: ubiE (HQN79_10080, A0A7D4P5H0)
  a 2-methoxy-6-(all-trans-polyprenyl)benzene-1,4-diol + S-adenosyl-L-methionine = a 5-methoxy-2-methyl-3-(all-trans-polyprenyl)benzene-1,4-diol + S-adenosyl-L-homocysteine + H(+) [RHEA:28286]
  a 2-demethylmenaquinol + S-adenosyl-L-methionine = a menaquinol + S-adenosyl-L-homocysteine + H(+) [RHEA:42640]
Member: 3-demethylubiquinol 3-O-methyltransferase (EC 2.1.1.64); 2-polyprenyl-6-hydroxyphenol methylase (EC 2.1.1.222). Genes: ubiG (HQN79_05890, A0A7D4TE38)
  a 3-demethylubiquinol + S-adenosyl-L-methionine = a ubiquinol + S-adenosyl-L-homocysteine + H(+) [RHEA:44380]
  a 3-(all-trans-polyprenyl)benzene-1,2-diol + S-adenosyl-L-methionine = a 2-methoxy-6-(all-trans-polyprenyl)phenol + S-adenosyl-L-homocysteine + H(+) [RHEA:31411]
Other members. Genes: HQN79_07600 (A0A7D4NRR2), ubiJ (HQN79_10085, A0A7D4NSF0), ubiK (HQN79_01355, A0A7D4NX46), ubiB (HQN79_10090, A0A7D4NZT2), HQN79_07595 (A0A7D4P4R4)
